EMBL GEMs Meiothermus timidus DSM 17022: Glyoxylate and dicarboxylate metabolism
Organism: Meiothermus timidus DSM 17022
5 reactions and 7 genes.
The model file names no subsystems; reactions are grouped by the subsystem or pathway that their identifiers have in BiGG, VMH, KEGG or MetaCyc, so a group may be only a fragment of its pathway.

1. Glycolate oxidase (GLYCTO1), EC 1.1.3.15
   Glycolate + O2 => Glyoxylate + Hydrogen peroxide  (cytosol)
   Genes: WP_018466516.1 and WP_018466825.1 and WP_052606070.1

2. Glyoxylate oxidase (GLXO1)
   Glyoxylate + H2O + NAD+ => 2 H+ + NADH + Oxalate  (cytosol)
   Genes: WP_018466750.1

3. Glyoxylate dehydrogenase (GLXO3r), EC 1.2.3.5
   Glyoxylate + H2O + O2 => H+ + Hydrogen peroxide + Oxalate  (cytosol)
   Genes: WP_018467039.1

4. Serine-glyoxilate aminotransferase (SPT_syn), EC 2.6.1.45
   Glyoxylate + L-Serine <=> Glycine + Hydroxypyruvate  (cytosol)
   Genes: WP_018467389.1

5. Glycine oxidase (GLYO1), EC 1.4.3.19, 1.4.3.3
   Glycine + H2O + O2 => Glyoxylate + Hydrogen peroxide + Ammonium  (cytosol)
   Genes: WP_018466345.1

Genes: WP_018466750.1, WP_018467039.1, WP_018466516.1, WP_018466825.1, WP_052606070.1, WP_018466345.1, WP_018467389.1